Pathway: Lipopolysaccharide biosynthesis - Billgrantia antri
KEGG pathway hsv00540
Organism: Billgrantia antri (Prokaryotes > Bacteria > other Gammaproteobacteria > Billgrantia)
Genes are placed on KEGG's reference pathway by orthology. The organism may not use every step.
Class: Metabolism > Glycan biosynthesis and metabolism

[KDO2-lipid A biosynthesis, Raetz pathway, LpxL-LpxM type (module M00060, partly present)]
1. UDP-N-acetyl-alpha-D-glucosamine => UDP-3-O-(3-hydroxytetradecanoyl)-N-acetylglucosamine. (3R)-3-Hydroxytetradecanoyl-[acyl-carrier protein] + UDP-N-acetyl-alpha-D-glucosamine <=> Acyl-carrier protein + UDP-3-O-(3-hydroxytetradecanoyl)-N-acetylglucosamine (R04567, EC 2.3.1.129). Catalysed by UDP-N-acetylglucosamine acyltransferase: lpxA (HNO53_02455).
2. UDP-3-O-(3-hydroxytetradecanoyl)-N-acetylglucosamine => UDP-3-O-(3-hydroxytetradecanoyl)-D-glucosamine. UDP-3-O-(3-hydroxytetradecanoyl)-N-acetylglucosamine + H2O <=> UDP-3-O-(3-hydroxytetradecanoyl)-D-glucosamine + Acetate (R04587, EC 3.5.1.108). Catalysed by UDP-3-O-[3-hydroxymyristoyl] N-acetylglucosamine deacetylase: HNO53_13655.
3. UDP-3-O-(3-hydroxytetradecanoyl)-D-glucosamine => UDP-2,3-bis(3-hydroxytetradecanoyl)glucosamine. UDP-3-O-(3-hydroxytetradecanoyl)-D-glucosamine + (3R)-3-Hydroxytetradecanoyl-[acyl-carrier protein] <=> UDP-2,3-bis(3-hydroxytetradecanoyl)glucosamine + Acyl-carrier protein (R04550, EC 2.3.1.191). Catalysed by UDP-3-O-[3-hydroxymyristoyl] glucosamine N-acyltransferase: lpxD (HNO53_02445).
4. UDP-2,3-bis(3-hydroxytetradecanoyl)glucosamine => Lipid X. UDP-2,3-bis(3-hydroxytetradecanoyl)glucosamine + H2O <=> UMP + Lipid X (R04549, EC 3.6.1.54). Catalysed by UDP-2,3-diacylglucosamine hydrolase: HNO53_10725.
5. UDP-2,3-bis(3-hydroxytetradecanoyl)glucosamine + Lipid X => Lipid A disaccharide. Reaction R04606. No gene is listed for this step.
6. Lipid A disaccharide => 2,3,2'3'-Tetrakis(3-hydroxytetradecanoyl)-D-glucosaminyl-1,6-beta-D-glucosamine 1,4'-bisphosphate. ATP + Lipid A disaccharide <=> ADP + 2,3,2'3'-Tetrakis(3-hydroxytetradecanoyl)-D-glucosaminyl-1,6-beta-D-glucosamine 1,4'-bisphosphate (R04657, EC 2.7.1.130). Catalysed by tetraacyldisaccharide 4'-kinase: HNO53_08205.
7. 2,3,2'3'-Tetrakis(3-hydroxytetradecanoyl)-D-glucosaminyl-1,6-beta-D-glucosamine 1,4'-bisphosphate => 3-Deoxy-D-manno-octulosonyl-lipid IV(A). 2,3,2'3'-Tetrakis(3-hydroxytetradecanoyl)-D-glucosaminyl-1,6-beta-D-glucosamine 1,4'-bisphosphate + CMP-3-deoxy-D-manno-octulosonate <=> 3-Deoxy-D-manno-octulosonyl-lipid IV(A) + CMP (R04658, EC 2.4.99.12). Catalysed by 3-deoxy-D-manno-octulosonic-acid transferase: HNO53_00085.
8. 3-Deoxy-D-manno-octulosonyl-lipid IV(A) => KDO2-lipid IVA. 3-Deoxy-D-manno-octulosonyl-lipid IV(A) + CMP-3-deoxy-D-manno-octulosonate <=> KDO2-lipid IVA + CMP (R05074, EC 2.4.99.13). Catalysed by 3-deoxy-D-manno-octulosonic-acid transferase: HNO53_00085.
9. KDO2-lipid IVA => Lauroyl-KDO2-lipid IV(A). Dodecanoyl-[acyl-carrier protein] + KDO2-lipid IVA <=> Lauroyl-KDO2-lipid IV(A) + Acyl-carrier protein (R05146, EC 2.3.1.241). Catalysed by Kdo2-lipid IVA lauroyltransferase/acyltransferase: HNO53_06710, lpxL (HNO53_15955).
10. Lauroyl-KDO2-lipid IV(A) => KDO2-lipid A. Reaction R05075. No gene is listed for this step.

[Further reactions]
  4'-Dephosphorylated 1-PEtN-KDO-lipid A => H. pylori KDO-lipid A. 4'-Dephosphorylated 1-PEtN-KDO-lipid A + H2O <=> H. pylori KDO-lipid A + (R)-3-(Tetradecanoyloxy)hexadecanoic acid (R12204, EC 3.1.1.-). Catalysed by lipid A 3-O-deacylase: HNO53_07065.
  Lipid IVB => Deacyl-lipid IVB. Lipid IVB + H2O <=> Deacyl-lipid IVB + (R)-3-Hydroxymyristic acid (R12198, EC 3.1.1.-). Catalysed by lipid A 3-O-deacylase: HNO53_21080.
  2,3,2'3'-Tetrakis(3-hydroxytetradecanoyl)-D-glucosaminyl-1,6-beta-D-glucosamine 1,4'-bisphosphate => Deacyl-lipid IVA. 2,3,2'3'-Tetrakis(3-hydroxytetradecanoyl)-D-glucosaminyl-1,6-beta-D-glucosamine 1,4'-bisphosphate + H2O <=> Deacyl-lipid IVA + (R)-3-Hydroxymyristic acid (R12199, EC 3.1.1.-). Catalysed by lipid A 3-O-deacylase: HNO53_21080.
  3-Deoxy-D-manno-octulosonyl-lipid IV(A) => 4-O-Phospho-alpha-Kdo-(2->6)-lipid IVA. 3-Deoxy-D-manno-octulosonyl-lipid IV(A) + ATP <=> 4-O-Phospho-alpha-Kdo-(2->6)-lipid IVA + ADP (R09767, EC 2.7.1.166). Catalysed by 3-deoxy-D-manno-octulosonic acid kinase: HNO53_00070.
  KDO2-lipid A => KDO2-lipid A 1-diphosphate. di-trans,poly-cis-Undecaprenyl diphosphate + KDO2-lipid A <=> di-trans,poly-cis-Undecaprenyl phosphate + KDO2-lipid A 1-diphosphate (R11186, EC 2.7.4.29). Catalysed by Kdo2-lipid A phosphotransferase: HNO53_18245.
  KDO2-lipid A => 3'-O-Deacylated KDO2-lipid A. KDO2-lipid A + H2O <=> 3'-O-Deacylated KDO2-lipid A + (R)-3-(Tetradecanoyloxy)tetradecanoic acid (R12196, EC 3.1.1.-). Catalysed by lipid A 3-O-deacylase: HNO53_07065.
  Octadecanoyl-[acyl-carrier protein] + H. pylori KDO2-lipid IVA <=> Stearoyl-KDO2-lipid IVA + Acyl-carrier protein (R12193, EC 2.3.1.-). Catalysed by Kdo2-lipid IVA lauroyltransferase/acyltransferase: HNO53_06710, lpxL.
  3-Deoxy-D-manno-octulosonyl-lipid IV(A) + CMP-3-deoxy-D-manno-octulosonate <=> Di[3-deoxy-D-manno-octulosonyl]-lipid IV(A) + CMP (R06285, EC 2.4.99.13). Catalysed by 3-deoxy-D-manno-octulosonic-acid transferase: HNO53_00085.

[Other genes on the map]
  waaF (HNO53_00045): lipopolysaccharide heptosyltransferase II [K02843; EC 2.4.99.24]
